Organism: Physcomitrella patens
Source: PlantRegMap
Method: promoter scan with the factor's binding motif, no further support

Genes with the motif in their promoter (952):
pbf1, Pp3c10_10990, Pp3c10_11000, Pp3c10_11580, Pp3c10_11590, Pp3c10_13800, Pp3c10_1440, Pp3c10_15180, Pp3c10_1530, Pp3c10_15879, Pp3c10_17670, Pp3c10_18670, Pp3c10_19240, Pp3c10_20900, Pp3c10_21020, Pp3c10_22140, Pp3c10_23470, Pp3c10_24880, Pp3c10_25290, Pp3c10_270, Pp3c10_4690, Pp3c10_5029, Pp3c10_5730, Pp3c10_5740, Pp3c10_7200,
Pp3c10_9710, Pp3c11_10040, Pp3c11_11180, Pp3c11_12341, Pp3c11_12640, Pp3c11_13900, Pp3c11_14590, Pp3c11_15310, Pp3c11_17210, Pp3c11_17830, Pp3c11_18259, Pp3c11_18280, Pp3c11_18480, Pp3c11_20000, Pp3c11_20020, Pp3c11_2020, Pp3c11_20440, Pp3c11_20880, Pp3c11_2148, Pp3c11_22110, Pp3c11_22199, Pp3c11_22520, Pp3c11_22580, Pp3c11_22730, Pp3c11_23542,
Pp3c11_25150, Pp3c11_25660, Pp3c11_25800, Pp3c11_25990, Pp3c11_26820, Pp3c11_3770, Pp3c11_3780, Pp3c11_3940, Pp3c11_4830, Pp3c11_5100, Pp3c11_5350, Pp3c11_5760, Pp3c11_5910, Pp3c11_6240, Pp3c11_6420, Pp3c11_700, Pp3c11_8200, Pp3c11_8750, Pp3c11_8790, Pp3c11_9520, Pp3c12_12420, Pp3c12_13830, Pp3c12_15190, Pp3c12_15820, Pp3c12_16560,
Pp3c12_18980, Pp3c12_19430, Pp3c12_19870, Pp3c12_20100, Pp3c12_20520, Pp3c12_22390, Pp3c12_22427, Pp3c12_22810, Pp3c12_23390, Pp3c12_26180, Pp3c12_3470, Pp3c12_3550, Pp3c12_4930, Pp3c12_7870, Pp3c12_7878, Pp3c12_8190, Pp3c12_8430, Pp3c12_9934, Pp3c13_10531, Pp3c13_1060, Pp3c13_11790, Pp3c13_12120, Pp3c13_12610, Pp3c13_12640, Pp3c13_1310,
Pp3c13_14000, Pp3c13_14360, Pp3c13_14640, Pp3c13_14688, Pp3c13_15760, Pp3c13_15890, Pp3c13_16720, Pp3c13_1721, Pp3c13_17740, Pp3c13_19021, Pp3c13_19850, Pp3c13_20000, Pp3c13_21000, Pp3c13_21220, Pp3c13_21570, Pp3c13_341, Pp3c13_3410, Pp3c13_4170, Pp3c13_4270, Pp3c13_4760, Pp3c13_5870, Pp3c13_6560, Pp3c13_6960, Pp3c13_6970, Pp3c13_6975,
Pp3c14_11680, Pp3c14_11800, Pp3c14_12050, Pp3c14_12390, Pp3c14_1240, Pp3c14_12830, Pp3c14_13090, Pp3c14_13350, Pp3c14_13364, Pp3c14_1400, Pp3c14_14010, Pp3c14_14020, Pp3c14_14230, Pp3c14_15670, Pp3c14_16140, Pp3c14_16900, Pp3c14_17310, Pp3c14_18710, Pp3c14_19620, Pp3c14_20010, Pp3c14_20040, Pp3c14_20380, Pp3c14_20620, Pp3c14_20750, Pp3c14_21300,
Pp3c14_21480, Pp3c14_22750, Pp3c14_231, Pp3c14_23810, Pp3c14_25170, Pp3c14_25200, Pp3c14_25270, Pp3c14_25290, Pp3c14_25860, Pp3c14_25950, Pp3c14_26541, Pp3c14_3770, Pp3c14_3880, Pp3c14_4770, Pp3c14_5870, Pp3c14_6530, Pp3c14_6810, Pp3c14_7340, Pp3c14_7680, Pp3c14_90, Pp3c14_9810, Pp3c15_10020, Pp3c15_10090, Pp3c15_11570, Pp3c15_11880,
Pp3c15_1245, Pp3c15_13380, Pp3c15_13390, Pp3c15_14230, Pp3c15_14759, Pp3c15_15890, Pp3c15_16440, Pp3c15_16980, Pp3c15_2330, Pp3c15_23350, Pp3c15_2340, Pp3c15_2341, Pp3c15_24420, Pp3c15_3240, Pp3c15_3570, Pp3c15_3790, Pp3c15_440, Pp3c15_4420, Pp3c15_5120, Pp3c15_5150, Pp3c15_550, Pp3c15_6620, Pp3c15_6622, Pp3c15_6820, Pp3c15_6950,
Pp3c15_7460, Pp3c15_7590, Pp3c15_7700, Pp3c15_8520, Pp3c15_8980, Pp3c16_10100, Pp3c16_10620, Pp3c16_10640, Pp3c16_11510, Pp3c16_11830, Pp3c16_12590, Pp3c16_12620, Pp3c16_13033, Pp3c16_13070, Pp3c16_13280, Pp3c16_14071, Pp3c16_1440, Pp3c16_15140, Pp3c16_15148, Pp3c16_15980, Pp3c16_16080, Pp3c16_16290, Pp3c16_1700, Pp3c16_18077, Pp3c16_22720,
Pp3c16_23210, Pp3c16_23390, Pp3c16_2360, Pp3c16_23610, Pp3c16_23790, Pp3c16_24050, Pp3c16_2530, Pp3c16_2540, Pp3c16_3930, Pp3c16_4060, Pp3c16_4920, Pp3c16_5840, Pp3c16_6000, Pp3c16_6810, Pp3c16_7050, Pp3c16_7409, Pp3c16_7529, Pp3c16_7580, Pp3c16_7710, Pp3c16_8390, Pp3c17_10460, Pp3c17_10480, Pp3c17_10760, Pp3c17_11410, Pp3c17_12660,
Pp3c17_12670, Pp3c17_13010, Pp3c17_13560, Pp3c17_13570, Pp3c17_13640, Pp3c17_15340, Pp3c17_15590, Pp3c17_16460, Pp3c17_1660, Pp3c17_17890, Pp3c17_18960, Pp3c17_19100, Pp3c17_1940, Pp3c17_19710, Pp3c17_2010, Pp3c17_20400, Pp3c17_20930, Pp3c17_21330, Pp3c17_21600, Pp3c17_21730, Pp3c17_21740, Pp3c17_21860, Pp3c17_22200, Pp3c17_22210, Pp3c17_2570,
Pp3c17_2780, Pp3c17_500, Pp3c17_6380, Pp3c17_7390, Pp3c17_8570, Pp3c18_10070, Pp3c18_10320, Pp3c18_10660, Pp3c18_10920, Pp3c18_11480, Pp3c18_11740, Pp3c18_11770, Pp3c18_12340, Pp3c18_12580, Pp3c18_13030, Pp3c18_1320, Pp3c18_13290, Pp3c18_14463, Pp3c18_15330, Pp3c18_15609, Pp3c18_16280, Pp3c18_1780, Pp3c18_19638, Pp3c18_20230, Pp3c18_20260,
Pp3c18_20261, Pp3c18_20480, Pp3c18_20830, Pp3c18_21450, Pp3c18_22007, Pp3c18_22050, Pp3c18_2320, Pp3c18_2400, Pp3c18_2860, Pp3c18_340, Pp3c18_3870, Pp3c18_4220, Pp3c18_4460, Pp3c18_4660, Pp3c18_4670, Pp3c19_1080, Pp3c19_12750, Pp3c19_13990, Pp3c19_15510, Pp3c19_15940, Pp3c19_16060, Pp3c19_16070, Pp3c19_16660, Pp3c19_17030, Pp3c19_17170,
Pp3c19_17830, Pp3c19_17840, Pp3c19_19390, Pp3c19_19400, Pp3c19_20390, Pp3c19_20600, Pp3c19_2490, Pp3c19_2500, Pp3c19_2580, Pp3c19_2720, Pp3c19_3420, Pp3c19_3730, Pp3c19_3732, Pp3c19_3850, Pp3c19_620, Pp3c19_6399, Pp3c19_6610, Pp3c19_6819, Pp3c19_7530, Pp3c19_7640, Pp3c19_9000, Pp3c19_9280, Pp3c19_9920, Pp3c1_11340, Pp3c1_12470,
Pp3c1_13020, Pp3c1_13140, Pp3c1_13570, Pp3c1_14300, Pp3c1_14330, Pp3c1_14980, Pp3c1_15140, Pp3c1_16480, Pp3c1_16700, Pp3c1_17230, Pp3c1_19400, Pp3c1_19690, Pp3c1_20580, Pp3c1_21910, Pp3c1_23190, Pp3c1_23620, Pp3c1_25000, Pp3c1_25820, Pp3c1_25950, Pp3c1_26960, Pp3c1_27779, Pp3c1_31111, Pp3c1_31740, Pp3c1_32070, Pp3c1_3240,
Pp3c1_3280, Pp3c1_32920, Pp3c1_330, Pp3c1_33500, Pp3c1_33710, Pp3c1_34590, Pp3c1_3553, Pp3c1_35860, Pp3c1_36250, Pp3c1_36260, Pp3c1_36430, Pp3c1_37210, Pp3c1_38360, Pp3c1_38420, Pp3c1_39210, Pp3c1_39230, Pp3c1_40, Pp3c1_41111, Pp3c1_4120, Pp3c1_41370, Pp3c1_4350, Pp3c1_4990, Pp3c1_6150, Pp3c1_6170, Pp3c1_6180,
Pp3c1_6410, Pp3c1_6480, Pp3c1_8199, Pp3c1_8890, Pp3c1_8980, Pp3c20_10729, Pp3c20_12000, Pp3c20_12200, Pp3c20_12350, Pp3c20_13230, Pp3c20_13390, Pp3c20_15070, Pp3c20_1550, Pp3c20_15580, Pp3c20_15620, Pp3c20_16770, Pp3c20_17430, Pp3c20_20040, Pp3c20_21220, Pp3c20_2140, Pp3c20_22890, Pp3c20_23100, Pp3c20_2320, Pp3c20_23400, Pp3c20_23530,
Pp3c20_2450, Pp3c20_3350, Pp3c20_5029, Pp3c20_5650, Pp3c20_6440, Pp3c20_7050, Pp3c20_7410, Pp3c20_8120, Pp3c20_9230, Pp3c20_9510, Pp3c21_10020, Pp3c21_10350, Pp3c21_10370, Pp3c21_10371, Pp3c21_11180, Pp3c21_12920, Pp3c21_13111, Pp3c21_1370, Pp3c21_13950, Pp3c21_14790, Pp3c21_16296, Pp3c21_18060, Pp3c21_18499, Pp3c21_19630, Pp3c21_19850,
Pp3c21_19980, Pp3c21_20100, Pp3c21_21000, Pp3c21_3690, Pp3c21_3950, Pp3c21_4670, Pp3c21_4740, Pp3c21_5460, Pp3c21_5470, Pp3c21_5850, Pp3c21_6420, Pp3c21_6740, Pp3c21_8340, Pp3c21_8990, Pp3c21_9220, Pp3c21_9600, Pp3c22_11180, Pp3c22_12970, Pp3c22_14700, Pp3c22_15400, Pp3c22_15579, Pp3c22_15610, Pp3c22_16320, Pp3c22_17012, Pp3c22_17340,
Pp3c22_17670, Pp3c22_18230, Pp3c22_18240, Pp3c22_1840, Pp3c22_1870, Pp3c22_19370, Pp3c22_19430, Pp3c22_21050, Pp3c22_21057, Pp3c22_21500, Pp3c22_2330, Pp3c22_240, Pp3c22_2530, Pp3c22_2850, Pp3c22_3620, Pp3c22_3910, Pp3c22_4980, Pp3c22_5486, Pp3c22_7531, Pp3c22_7890, Pp3c22_9152, Pp3c22_9190, Pp3c22_9770, Pp3c22_9930, Pp3c23_10780,
Pp3c23_11220, Pp3c23_11770, Pp3c23_12540, Pp3c23_14750, Pp3c23_15370, Pp3c23_16170, Pp3c23_1740, Pp3c23_17960, Pp3c23_18440, Pp3c23_18480, Pp3c23_18810, Pp3c23_19100, Pp3c23_19210, Pp3c23_19770, Pp3c23_19830, Pp3c23_2010, Pp3c23_20550, Pp3c23_21230, Pp3c23_2160, Pp3c23_22150, Pp3c23_2470, Pp3c23_3390, Pp3c23_4090, Pp3c23_6560, Pp3c23_680,
Pp3c23_690, Pp3c23_7330, Pp3c23_8480, Pp3c24_11800, Pp3c24_11900, Pp3c24_12370, Pp3c24_12540, Pp3c24_12610, Pp3c24_13720, Pp3c24_1520, Pp3c24_16590, Pp3c24_19170, Pp3c24_19290, Pp3c24_20160, Pp3c24_20560, Pp3c24_20900, Pp3c24_3711, Pp3c24_3720, Pp3c24_4090, Pp3c24_4410, Pp3c24_4700, Pp3c24_5020, Pp3c24_5670, Pp3c24_6790, Pp3c24_8020,
Pp3c24_8090, Pp3c24_840, Pp3c24_8570, Pp3c24_8740, Pp3c24_8780, Pp3c24_9060, Pp3c24_9110, Pp3c24_9482, Pp3c24_960, Pp3c25_1010, Pp3c25_1270, Pp3c25_14380, Pp3c25_1640, Pp3c25_1655, Pp3c25_2230, Pp3c25_3080, Pp3c25_3500, Pp3c25_3928, Pp3c25_4900, Pp3c25_530, Pp3c25_5790, Pp3c25_5800, Pp3c25_5830, Pp3c25_7670, Pp3c25_9030,
Pp3c25_990, Pp3c26_10480, Pp3c26_11110, Pp3c26_13000, Pp3c26_13300, Pp3c26_14650, Pp3c26_14860, Pp3c26_1490, Pp3c26_15260, Pp3c26_1670, Pp3c26_3230, Pp3c26_3430, Pp3c26_3900, Pp3c26_4590, Pp3c26_5200, Pp3c26_5440, Pp3c26_5590, Pp3c26_7190, Pp3c26_7330, Pp3c26_7340, Pp3c26_7380, Pp3c26_7990, Pp3c26_8890, Pp3c27_2400, Pp3c27_4290,
Pp3c27_4660, Pp3c27_5090, Pp3c27_57, Pp3c27_60, Pp3c27_600, Pp3c27_6190, Pp3c27_6400, Pp3c2_10220, Pp3c2_10360, Pp3c2_10530, Pp3c2_10920, Pp3c2_11920, Pp3c2_13560, Pp3c2_16170, Pp3c2_16540, Pp3c2_17260, Pp3c2_17390, Pp3c2_17740, Pp3c2_17860, Pp3c2_18150, Pp3c2_19760, Pp3c2_19810, Pp3c2_19950, Pp3c2_2120, Pp3c2_2300,
Pp3c2_23730, Pp3c2_24180, Pp3c2_24880, Pp3c2_27910, Pp3c2_28500, Pp3c2_28510, Pp3c2_28930, Pp3c2_2929, Pp3c2_29570, Pp3c2_29750, Pp3c2_30200, Pp3c2_30340, Pp3c2_30770, Pp3c2_30810, Pp3c2_31321, Pp3c2_32190, Pp3c2_32230, Pp3c2_32740, Pp3c2_32770, Pp3c2_32870, Pp3c2_33130, Pp3c2_33250, Pp3c2_34020, Pp3c2_34540, Pp3c2_35110,
Pp3c2_35230, Pp3c2_3570, Pp3c2_35750, Pp3c2_35870, Pp3c2_3650, Pp3c2_3670, Pp3c2_37310, Pp3c2_4180, Pp3c2_5560, Pp3c2_6220, Pp3c2_8840, Pp3c2_9120, Pp3c2_9300, Pp3c2_9470, Pp3c2_9630, Pp3c2_9920, Pp3c3_10260, Pp3c3_10890, Pp3c3_11300, Pp3c3_11570, Pp3c3_13590, Pp3c3_13770, Pp3c3_14390, Pp3c3_14800, Pp3c3_15550,
Pp3c3_16712, Pp3c3_20710, Pp3c3_21380, Pp3c3_21670, Pp3c3_22400, Pp3c3_23230, Pp3c3_2450, Pp3c3_24660, Pp3c3_25390, Pp3c3_25680, Pp3c3_25720, Pp3c3_26520, Pp3c3_28550, Pp3c3_28570, Pp3c3_31110, Pp3c3_31460, Pp3c3_31590, Pp3c3_31710, Pp3c3_32280, Pp3c3_33200, Pp3c3_33360, Pp3c3_34250, Pp3c3_34350, Pp3c3_35190, Pp3c3_35450,
Pp3c3_36180, Pp3c3_36280, Pp3c3_4440, Pp3c3_610, Pp3c3_6140, Pp3c3_671, Pp3c3_6760, Pp3c3_9110, Pp3c3_9140, Pp3c4_10100, Pp3c4_10311, Pp3c4_10340, Pp3c4_11340, Pp3c4_11760, Pp3c4_12219, Pp3c4_1260, Pp3c4_13630, Pp3c4_14260, Pp3c4_14270, Pp3c4_15230, Pp3c4_15440, Pp3c4_16650, Pp3c4_19000, Pp3c4_19290, Pp3c4_21080,
Pp3c4_21900, Pp3c4_21910, Pp3c4_21940, Pp3c4_22430, Pp3c4_22440, Pp3c4_22940, Pp3c4_24980, Pp3c4_25120, Pp3c4_2680, Pp3c4_26980, Pp3c4_2990, Pp3c4_31070, Pp3c4_31220, Pp3c4_31430, Pp3c4_5130, Pp3c4_5400, Pp3c4_5730, Pp3c4_6860, Pp3c5_10270, Pp3c5_10300, Pp3c5_11180, Pp3c5_12340, Pp3c5_12410, Pp3c5_14180, Pp3c5_14550,
Pp3c5_15490, Pp3c5_15650, Pp3c5_15740, Pp3c5_1830, Pp3c5_18370, Pp3c5_1910, Pp3c5_20410, Pp3c5_20850, Pp3c5_20970, Pp3c5_21240, Pp3c5_21360, Pp3c5_2150, Pp3c5_22950, Pp3c5_22980, Pp3c5_23850, Pp3c5_24720, Pp3c5_2820, Pp3c5_2850, Pp3c5_28670, Pp3c5_28860, Pp3c5_3280, Pp3c5_3400, Pp3c5_3410, Pp3c5_4970, Pp3c5_5700,
Pp3c5_6620, Pp3c5_7776, Pp3c5_8650, Pp3c5_9742, Pp3c5_9890, Pp3c6_10872, Pp3c6_11250, Pp3c6_13940, Pp3c6_14040, Pp3c6_14300, Pp3c6_16501, Pp3c6_1801, Pp3c6_18710, Pp3c6_19350, Pp3c6_20260, Pp3c6_20270, Pp3c6_20490, Pp3c6_20820, Pp3c6_20830, Pp3c6_21010, Pp3c6_21860, Pp3c6_21970, Pp3c6_220, Pp3c6_23170, Pp3c6_24280,
Pp3c6_24520, Pp3c6_24790, Pp3c6_25080, Pp3c6_25320, Pp3c6_2610, Pp3c6_26514, Pp3c6_27050, Pp3c6_27180, Pp3c6_28210, Pp3c6_28790, Pp3c6_28960, Pp3c6_29090, Pp3c6_29123, Pp3c6_3530, Pp3c6_450, Pp3c6_460, Pp3c6_4750, Pp3c6_4780, Pp3c6_5885, Pp3c6_5950, Pp3c6_9270, Pp3c6_9280, Pp3c7_10190, Pp3c7_11170, Pp3c7_13740,
Pp3c7_13960, Pp3c7_14170, Pp3c7_14200, Pp3c7_14220, Pp3c7_14860, Pp3c7_15840, Pp3c7_16440, Pp3c7_18000, Pp3c7_18930, Pp3c7_19020, Pp3c7_21030, Pp3c7_21310, Pp3c7_22020, Pp3c7_22860, Pp3c7_23380, Pp3c7_24370, Pp3c7_24510, Pp3c7_24520, Pp3c7_24769, Pp3c7_25150, Pp3c7_25220, Pp3c7_25320, Pp3c7_2610, Pp3c7_26600, Pp3c7_26910,
Pp3c7_3140, Pp3c7_4610, Pp3c7_4820, Pp3c7_5320, Pp3c7_7210, Pp3c7_7670, Pp3c7_7790, Pp3c7_8530, Pp3c7_8680, Pp3c7_9150, Pp3c7_950, Pp3c8_12230, Pp3c8_12981, Pp3c8_13620, Pp3c8_13830, Pp3c8_14190, Pp3c8_14210, Pp3c8_14410, Pp3c8_14460, Pp3c8_15110, Pp3c8_15980, Pp3c8_16360, Pp3c8_16630, Pp3c8_16690, Pp3c8_17060,
Pp3c8_17610, Pp3c8_17860, Pp3c8_18170, Pp3c8_18348, Pp3c8_18470, Pp3c8_18500, Pp3c8_18580, Pp3c8_1900, Pp3c8_19160, Pp3c8_1920, Pp3c8_19620, Pp3c8_19830, Pp3c8_20340, Pp3c8_20540, Pp3c8_20940, Pp3c8_22830, Pp3c8_22859, Pp3c8_23970, Pp3c8_24080, Pp3c8_2430, Pp3c8_2445, Pp3c8_2512, Pp3c8_2740, Pp3c8_2900, Pp3c8_3640,
Pp3c8_3820, Pp3c8_5750, Pp3c8_6680, Pp3c8_7200, Pp3c8_7320, Pp3c8_9180, Pp3c8_9500, Pp3c8_9970, Pp3c9_10370, Pp3c9_10620, Pp3c9_10820, Pp3c9_11120, Pp3c9_12190, Pp3c9_12680, Pp3c9_13520, Pp3c9_14700, Pp3c9_15730, Pp3c9_15850, Pp3c9_16600, Pp3c9_18360, Pp3c9_18600, Pp3c9_18690, Pp3c9_19800, Pp3c9_20160, Pp3c9_20330,
Pp3c9_20460, Pp3c9_2050, Pp3c9_20750, Pp3c9_20800, Pp3c9_23630, Pp3c9_25690, Pp3c9_3790, Pp3c9_5260, Pp3c9_5860, Pp3c9_6090, Pp3c9_6470, Pp3c9_740, Pp3c9_780, Pp3c9_8900, Pp3c9_9280, Pp3s30_1110, Pp3s30_670, Pp3s30_750, Pp3s32_680, Pp3s34_500, Pp3s34_610, Pp3s34_650, Pp3s38_160, Pp3s46_190, Pp3s46_200,
Pp3s48_50, Tub4

Regulon: Pp3c2_20240 targets
